D-alanine biosynthesis in Solilutibacter oculi

Class: Amino-acid biosynthesis. Proteins placed by automatic annotation (unreviewed entries).

Sub-pathway: D-alanine from L-alanine
Step 1 of 1: alanine racemase (EC 5.1.1.1). Genes: alr (DCD74_04010, A0A344J4K9)
  L-alanine = D-alanine [RHEA:20249]
